# Carbohydrate metabolism > ribose metabolism > ribokinase

Organism: Salvia bowleyana
Source: MapMan bin assignment (PLAZA 5.0)

Genes assigned to this bin (1):
- SalBow8G3953

Identifier: 3.8.1
Parent bin: Carbohydrate metabolism > ribose metabolism
